Organism: Solanum tuberosum
Source: MapMan bin assignment (PLAZA 5.0)

Genes assigned to this bin (2):
- LOC102585222 (putative glutamine amidotransferase YLR126C)
- LOC102585501 (putative glutamine amidotransferase YLR126C)

MapMan bin: Clade-specific metabolism > Brassicaceae > glucosinolate biosynthesis > gamma-glutamyl peptidase
Identifier: 30.1.1.7
Parent bin: Clade-specific metabolism > Brassicaceae > glucosinolate biosynthesis
